# acrofacial dysostosis Cincinnati type

Organism: Mus musculus
Source: Rat Genome Database disease ontology annotations
Evidence codes: ISO sequence orthology

An acrofacial dysostosis characterized by a spectrum of mandibulofacial dysostosis phenotypes, such as cleft palate, micrognathia, malar flattening, microcephaly and, in some cases, extrafacial skeletal defects. It is that has material basis in heterozygous mutation in the POLR1A gene on chromosome 2p11.

Genes annotated directly (1):
- Polr1a (polymerase (RNA) I polypeptide A): ISO from OMIM; ISO from ClinVar PMID:17576681

Identifier: DOID:0060353
Synonyms: AFDCIN; Cincinnati type of acrofacial dysostosis
Parent terms: is a autosomal dominant disease; is a acrofacial dysostosis; is a Mandibulofacial Dysostosis
